MapMan bin: Cell wall organisation > hemicellulose > xylan > modification and degradation > glucuronoxylan 4-O-methyltransferase
Species: Chenopodium quinoa
Database: MapMan bin assignment (PLAZA 5.0)
Identifier: 21.2.2.2.3
Parent bin: Cell wall organisation > hemicellulose > xylan > modification and degradation

Genes assigned to this bin (4):
- AUR62010479
- LOC110718081 (glucuronoxylan 4-O-methyltransferase 3-like)
- AUR62003888
- AUR62030414
